Organism: Citrus clementina
Source: MapMan bin assignment (PLAZA 5.0)

Histone (10):
- LOC18046883 (histone H2AX)
- LOC18047994 (histone H2A variant 1)
- LOC18041806 (probable histone H2A.5)
- LOC18054587 (histone H2A.6)
- LOC18041685 (histone H2AX)
- LOC18034381 (histone H2A)
- LOC18049841 (histone H2AX)
- LOC18054838 (probable histone H2A variant 3)
- LOC18036120 (probable histone H2A variant 3)
- LOC18038141 (histone H2A)

Histone (8):
LOC18038203 Ciclev10017697m.g LOC18035540 LOC18034451 Ciclev10029880m.g Ciclev10033445m.g Ciclev10013317m.g LOC18038265

Histone (8):
- LOC18036543 (histone H3.3)
- LOC18037689 (histone H3.3)
- LOC18037701 (histone H3.2)
- LOC18042122 (histone H3.3)
- LOC18047887 (histone H3.2)
- LOC18053365 (histone H3.2)
- LOC18053370 (histone H3.2)
- LOC18053385 (histone H3.2)

Histone (4):
LOC18033850, LOC18035293, LOC18038415, LOC18054119

MapMan bin: Chromatin organisation > chromatin structure > DNA wrapping
Identifier: 12.1.1
Parent bin: Chromatin organisation > chromatin structure
Child terms with annotated genes: Chromatin organisation > chromatin structure > DNA wrapping > histone (H2A) (10); Chromatin organisation > chromatin structure > DNA wrapping > histone (H2B) (8); Chromatin organisation > chromatin structure > DNA wrapping > histone (H3) (8); Chromatin organisation > chromatin structure > DNA wrapping > histone (H4) (4)
